Amino acid metabolism > biosynthesis > shikimate family > phenylalanine and tyrosine > chorismate mutase
Beta vulgaris, MapMan bin assignment (PLAZA 5.0)

Identifier: 4.1.5.2.1
Parent bin: Amino acid metabolism > biosynthesis > shikimate family > phenylalanine and tyrosine

Genes assigned to this bin (2):
- EL10Ac2g03039
- EL10Ac2g04113
